Organism: Paenibacillus cremeus. Proteins placed by automatic annotation (unreviewed entries).

Sub-pathway: sulfite from sulfate
Step 1 of 3: sulfate adenylyltransferase (EC 2.7.7.4). Genes: sat (FPZ49_28450, A0A559K3G1), cysD (FPZ49_17705, A0A559K953)
  sulfate + ATP + H(+) = adenosine 5'-phosphosulfate + diphosphate [RHEA:18133]
Step 2 of 3: adenylyl-sulfate kinase (EC 2.7.1.25). Genes: cysC (FPZ49_12165, A0A559KCB7)
  adenosine 5'-phosphosulfate + ATP = 3'-phosphoadenylyl sulfate + ADP + H(+) [RHEA:24152]

Sub-pathway: hydrogen sulfide from sulfite (NADPH route)
Step 1 of 1: assimilatory sulfite reductase (NADPH) (EC 1.8.1.2). Genes: cysI (FPZ49_34835, A0A559JDD4)
  hydrogen sulfide + 3 NADP(+) + 3 H2O = sulfite + 3 NADPH + 4 H(+) [RHEA:13801]

Pathway: hydrogen sulfide biosynthesis (sulfur metabolism) in Paenibacillus cremeus.
